LPS lipid A biosynthesis in Parasphingorhabdus marina DSM 22363

Class: Bacterial outer membrane biogenesis. Proteins placed by automatic annotation (unreviewed entries).

Member: UDP-N-acetylglucosamine diphosphorylase (EC 2.7.7.23); glucosamine-1-phosphate N-acetyltransferase (EC 2.3.1.157). Genes: glmU (SAMN02745824_2227, A0A1N6F4C9)
  N-acetyl-alpha-D-glucosamine 1-phosphate + UTP + H(+) = UDP-N-acetyl-alpha-D-glucosamine + diphosphate [RHEA:13509]
  alpha-D-glucosamine 1-phosphate + acetyl-CoA = N-acetyl-alpha-D-glucosamine 1-phosphate + CoA + H(+) [RHEA:13725]
